Organism: Thiohalospira halophila DSM 15071. Proteins placed by automatic annotation (unreviewed entries).

Member: 3-deoxy-8-phosphooctulonate synthase (EC 2.5.1.55). Genes: kdsA (SAMN05660831_00685, A0A1I1PAP1)
  D-arabinose 5-phosphate + phosphoenolpyruvate + H2O = 3-deoxy-alpha-D-manno-2-octulosonate-8-phosphate + phosphate [RHEA:14053]
Member: Kdo2-lipid IVA acyltransferase (EC 2.3.1.241). Genes: lpxL (SAMN05660831_02402, A0A1I1VQB0)
  an alpha-Kdo-(2->4)-alpha-Kdo-(2->6)-lipid IVA + a fatty acyl-[ACP] = an alpha-Kdo-(2->4)-alpha-Kdo-(2->6)-(acyl)-lipid IVA + holo-[ACP] [RHEA:69396]

Pathway: lipopolysaccharide biosynthesis (bacterial outer membrane biogenesis) in Thiohalospira halophila DSM 15071.
